AGORA2 Syntrophus gentianae DSM 8423: Inositol phosphate metabolism
Organism: Syntrophus gentianae DSM 8423
3 reactions and 1 gene.

1. Myo-Inositol 1-Phosphatase (MI1PP), EC 3.1.3.25
   H2O + 1D-myo-inositol 1-phosphate(2-) → myo-inositol + phosphate  (cytosol)
   Genes: BMY10_RS05105

2. Myo-Inositol 3-Phosphatase (MI3PP), EC 3.1.3.25
   H2O + 1D-myo-inositol 3-phosphate(2-) → myo-inositol + phosphate  (cytosol)
   Genes: BMY10_RS05105

3. Myo-Inositol 4-Phosphatase (MI4PP), EC 3.1.3.25
   H2O + 1D-myo-inositol 4-phosphate(2-) → myo-inositol + phosphate  (cytosol)
   Genes: BMY10_RS05105